Inflorescence development

Organism: Oryza barthii
Source: Plant Reactome R-OBA-8934088; GO: inflorescence development (GO:0010229)

Inferred computationally, by protein orthology, from the curated rice pathway; names of forms and residue numbers follow that pathway's proteins.

Part of: Reproductive structure development
Sub-pathways:
- Long day regulated expression of florigens
- Short day regulated expression of florigens
- Transition from vegetative to reproductive shoot apical meristem

Participating genes (sub-pathways included) (37): OBART01G05380, OBART01G28660, OBART02G04080, OBART02G23690, OBART02G30740, OBART02G34080, OBART02G35690, OBART03G00960, OBART03G05210, OBART03G14760, OBART03G32550, OBART03G34520, OBART03G35150, OBART03G37080, OBART03G38950, OBART04G27510, OBART05G21370, OBART05G24340, OBART05G28290, OBART06G03790, OBART06G06320, OBART06G10600, OBART06G10610, OBART07G00700, OBART07G06400, OBART07G25600, OBART07G26890, OBART07G27450, OBART08G00380, OBART08G15510, OBART08G18550, OBART09G01600, OBART09G04760, OBART10G10130, OBART10G12450, OBART10G16960, OBART12G14430